MapMan bin: Photosynthesis > photophosphorylation > ATP synthase complex > membrane CF0 subcomplex
Species: Lotus japonicus
Database: MapMan bin assignment (PLAZA 5.0)
Identifier: 1.1.9.1
Parent bin: Photosynthesis > photophosphorylation > ATP synthase complex
Child terms with annotated genes: Photosynthesis > photophosphorylation > ATP synthase complex > membrane CF0 subcomplex > subunit a (2); Photosynthesis > photophosphorylation > ATP synthase complex > membrane CF0 subcomplex > subunit b (2); Photosynthesis > photophosphorylation > ATP synthase complex > membrane CF0 subcomplex > subunit b_ (1); Photosynthesis > photophosphorylation > ATP synthase complex > membrane CF0 subcomplex > subunit c (2)

Photosynthesis > photophosphorylation > ATP synthase complex > membrane CF0 subcomplex > subunit a (2):
LjContig00318g0018562, LjContig00489g0001571

Photosynthesis > photophosphorylation > ATP synthase complex > membrane CF0 subcomplex > subunit b (2):
LjContig00318g0021444, LjContig00489g0021854

Photosynthesis > photophosphorylation > ATP synthase complex > membrane CF0 subcomplex > subunit b_ (1):
Lj1g0026662

Photosynthesis > photophosphorylation > ATP synthase complex > membrane CF0 subcomplex > subunit c (2):
- LjContig00318g0027021
- LjContig00489g0003457
